Pathway: Flavonoid biosynthesis - Brassica oleracea (wild cabbage)
KEGG pathway boe00941
Organism: Brassica oleracea (wild cabbage) (Eukaryotes > Plants > Eudicots > Mustard family)
Projected from a reference pathway through KEGG orthologs, so not all of it need apply to this organism.
Class: Metabolism > Biosynthesis of other secondary metabolites

Flavonoids are a major class of plant secondary metabolites that serves a multitude of functions including pigments and antioxidant activity. Flavonoids are synthesized from phenylpropanoid derivatives by condensation with malonyl-CoA. For example, condensation of p-coumaroyl-CoA (C6-C3) with three malonyl-CoA (C3) molecules results in naringenin chalcone with a diphenylpropane (C6-C3-C6) unit, which is converted to naringenin with the flavone (2-phenylchromen-4-one) backbone by conjugate ring closure. These and further modifications yield a variety of structural forms including chalcones, flavanones, dihyroflavonols, and flavans, anthocyanins, flavones and flavonols, and isoflavonoids.

Flavonoid biosynthesis, naringenin => pelargonidin (module M00138, complete in this genome):
1) Naringenin => Dihydrokaempferol. Naringenin + 2-Oxoglutarate + Oxygen <=> Dihydrokaempferol + Succinate + CO2 (R02444, EC 1.14.11.9). Catalysed by naringenin 3-dioxygenase: 106307555, 106338655.
2) Dihydrokaempferol => cis-3,4-Leucopelargonidin. cis-3,4-Leucopelargonidin + NADP+ <=> Dihydrokaempferol + NADPH + H+ (R03123, EC 1.1.1.219). Catalysed by bifunctional dihydroflavonol 4-reductase/flavanone 4-reductase: 106315758.
3) cis-3,4-Leucopelargonidin => Pelargonidin. cis-3,4-Leucopelargonidin + 2-Oxoglutarate + Oxygen <=> Pelargonidin + Succinate + CO2 + 2 H2O (R04276, EC 1.14.20.4). Catalysed by anthocyanidin synthase: 106301636, 106339986.

Flavanone biosynthesis, p-coumaroyl-CoA => liquiritigenin (module M00940, partly present):
1) p-Coumaroyl-CoA => Isoliquiritigenin. p-Coumaroyl-CoA + 3 Malonyl-CoA + NADPH + H+ <=> Isoliquiritigenin + 4 CoA + 3 CO2 + NADP+ + H2O (R06568, EC 2.3.1.170). Catalysed by chalcone synthase: 106312851, 106313587, 106324440, 106324842, 106327741, 106328481.
2) Isoliquiritigenin <=> Liquiritigenin (R06556, EC 5.5.1.6). Catalysed by chalcone isomerase: 106316013.

Further reactions:
Naringenin => Eriodictyol. Naringenin + [Reduced NADPH---hemoprotein reductase] + Oxygen <=> Eriodictyol + [Oxidized NADPH---hemoprotein reductase] + H2O (R02442, EC 1.14.14.82). Catalysed by flavonoid 3'-monooxygenase: 106313667.
Eriodictyol => Taxifolin. Eriodictyol + 2-Oxoglutarate + Oxygen <=> Taxifolin + Succinate + CO2 (R03640, EC 1.14.11.9). Catalysed by naringenin 3-dioxygenase: 106307555, 106338655.
Taxifolin => Quercetin. Taxifolin + 2-Oxoglutarate + Oxygen <=> Quercetin + Succinate + CO2 + H2O (R02160, EC 1.14.20.6). Catalysed by flavonol synthase: 106313418, 106316306, 106320382, 106328324, 106332816, 106341567.
Taxifolin => Leucocyanidin. Leucocyanidin + NADP+ <=> Taxifolin + NADPH + H+ (R03636, EC 1.1.1.219). Catalysed by bifunctional dihydroflavonol 4-reductase/flavanone 4-reductase: 106315758.
Leucocyanidin => Cyanidin. Cyanidin + Succinate + CO2 + 2 H2O <=> Leucocyanidin + 2-Oxoglutarate + Oxygen + H+ (R05036, EC 1.14.20.4). Catalysed by anthocyanidin synthase: 106301636, 106339986.
Cyanidin => (-)-Epicatechin. (-)-Epicatechin + 2 NADP+ <=> Cyanidin + 2 NADPH + H+ (R06542, EC 1.3.1.77). Catalysed by anthocyanidin reductase: 106302532, 106323258, 106341298.
Leucocyanidin => Taxifolin. Leucocyanidin + 2-Oxoglutarate + Oxygen <=> Taxifolin + Succinate + CO2 + H2O (R05723, EC 1.14.20.4). Catalysed by anthocyanidin synthase: 106301636, 106339986.
Dihydromyricetin => Leucodelphinidin. Leucodelphinidin + NADP+ <=> Dihydromyricetin + NADPH + H+ (R05038, EC 1.1.1.219). Catalysed by bifunctional dihydroflavonol 4-reductase/flavanone 4-reductase: 106315758.
Leucodelphinidin => Delphinidin. Delphinidin + Succinate + CO2 + 2 H2O <=> Leucodelphinidin + 2-Oxoglutarate + Oxygen + H+ (R05037, EC 1.14.20.4). Catalysed by anthocyanidin synthase: 106301636, 106339986.
Delphinidin => (-)-Epigallocatechin. (-)-Epigallocatechin + 2 NADP+ <=> Delphinidin + 2 NADPH + H+ (R06543, EC 1.3.1.77). Catalysed by anthocyanidin reductase: 106302532, 106323258, 106341298.
Dihydromyricetin => Myricetin. Dihydromyricetin + 2-Oxoglutarate + Oxygen <=> Myricetin + Succinate + CO2 + H2O (R06539, EC 1.14.20.6). Catalysed by flavonol synthase: 106313418, 106316306, 106320382, 106328324, 106332816, 106341567.
Eriodictyol => Luteoforol. Luteoforol + NADP+ <=> Eriodictyol + NADPH + H+ (R04901, EC 1.1.1.234). Catalysed by bifunctional dihydroflavonol 4-reductase/flavanone 4-reductase: 106315758.
Pentahydroxyflavanone => Dihydromyricetin. Pentahydroxyflavanone + 2-Oxoglutarate + Oxygen <=> Dihydromyricetin + Succinate + CO2 (R05039, EC 1.14.11.9). Catalysed by naringenin 3-dioxygenase: 106307555, 106338655.
Apigenin => Luteolin. Apigenin + [Reduced NADPH---hemoprotein reductase] + Oxygen <=> Luteolin + [Oxidized NADPH---hemoprotein reductase] + H2O (R06537, EC 1.14.14.82). Catalysed by flavonoid 3'-monooxygenase: 106313667.
Naringenin => Apiforol. Naringenin + NADPH + H+ <=> Apiforol + NADP+ (R06610, EC 1.1.1.234). Catalysed by bifunctional dihydroflavonol 4-reductase/flavanone 4-reductase: 106315758.
Dihydrokaempferol => Taxifolin. Dihydrokaempferol + [Reduced NADPH---hemoprotein reductase] + Oxygen <=> Taxifolin + [Oxidized NADPH---hemoprotein reductase] + H2O (R03124, EC 1.14.14.82). Catalysed by flavonoid 3'-monooxygenase: 106313667.
Dihydrokaempferol => Kaempferol. Dihydrokaempferol + 2-Oxoglutarate + Oxygen <=> Kaempferol + Succinate + CO2 + H2O (R03126, EC 1.14.20.6). Catalysed by flavonol synthase: 106313418, 106316306, 106320382, 106328324, 106332816, 106341567.
Kaempferol => Quercetin. Kaempferol + [Reduced NADPH---hemoprotein reductase] + Oxygen <=> Quercetin + [Oxidized NADPH---hemoprotein reductase] + H2O (R06538, EC 1.14.14.82). Catalysed by flavonoid 3'-monooxygenase: 106313667.
cis-3,4-Leucopelargonidin => Dihydrokaempferol. cis-3,4-Leucopelargonidin + 2-Oxoglutarate + Oxygen <=> Dihydrokaempferol + Succinate + CO2 + H2O (R06540, EC 1.14.20.4). Catalysed by anthocyanidin synthase: 106301636, 106339986.
Pelargonidin => (-)-Epiafzelechin. (-)-Epiafzelechin + 2 NADP+ <=> Pelargonidin + 2 NADPH + H+ (R06541, EC 1.3.1.77). Catalysed by anthocyanidin reductase: 106302532, 106323258, 106341298.
p-Coumaroyl-CoA => Naringenin chalcone. p-Coumaroyl-CoA + 3 Malonyl-CoA <=> Naringenin chalcone + 4 CoA + 3 CO2 (R01613, EC 2.3.1.74). Catalysed by chalcone synthase: 106312851, 106313587, 106324440, 106324842, 106327741, 106328481.
Naringenin chalcone => Naringenin. Naringenin <=> Naringenin chalcone (R02446, EC 5.5.1.6). Catalysed by chalcone isomerase: 106316013.
p-Coumaroyl-CoA => 4-Coumaroylshikimate. p-Coumaroyl-CoA + Shikimate <=> CoA + 4-Coumaroylshikimate (R02416, EC 2.3.1.133). Catalysed by shikimate O-hydroxycinnamoyltransferase: 106298662, 106306290, 106316626, 106332680, 106335132, 106335133, 106342917.
4-Coumaroylshikimate => 5-O-Caffeoylshikimic acid. 4-Coumaroylshikimate + [Reduced NADPH---hemoprotein reductase] + Oxygen <=> 5-O-Caffeoylshikimic acid + [Oxidized NADPH---hemoprotein reductase] + H2O (R06582, EC 1.14.14.96). Catalysed by 5-O-(4-coumaroyl)-D-quinate 3'-monooxygenase: 106335822, 106340718, 106342398.
5-O-Caffeoylshikimic acid => Caffeoyl-CoA. 5-O-Caffeoylshikimic acid + CoA <=> Caffeoyl-CoA + Shikimate (R07433, EC 2.3.1.133). Catalysed by shikimate O-hydroxycinnamoyltransferase: 106298662, 106306290, 106316626, 106332680, 106335132, 106335133, 106342917.
Caffeoyl-CoA => Feruloyl-CoA. S-Adenosyl-L-methionine + Caffeoyl-CoA <=> S-Adenosyl-L-homocysteine + Feruloyl-CoA (R01942, EC 2.1.1.104). Catalysed by caffeoyl-CoA O-methyltransferase: 106299378, 106301917, 106302092, 106303648, 106319334, 106328058, 106331776, 106333106.
Feruloyl-CoA => Homoeriodictyol chalcone. Feruloyl-CoA + 3 Malonyl-CoA <=> Homoeriodictyol chalcone + 4 CoA + 3 CO2 (R07989, EC 2.3.1.74). Catalysed by chalcone synthase: 106312851, 106313587, 106324440, 106324842, 106327741, 106328481.
Caffeoyl-CoA => Eriodictyol chalcone. Caffeoyl-CoA + 3 Malonyl-CoA <=> Eriodictyol chalcone + 4 CoA + 3 CO2 (R07988, EC 2.3.1.74). Catalysed by chalcone synthase: 106312851, 106313587, 106324440, 106324842, 106327741, 106328481.
p-Coumaroyl-CoA => p-Coumaroyl quinic acid. p-Coumaroyl-CoA + Quinate <=> CoA + p-Coumaroyl quinic acid (R07432, EC 2.3.1.133). Catalysed by shikimate O-hydroxycinnamoyltransferase: 106298662, 106306290, 106316626, 106332680, 106335132, 106335133, 106342917.
p-Coumaroyl quinic acid => Chlorogenate. p-Coumaroyl quinic acid + [Reduced NADPH---hemoprotein reductase] + Oxygen <=> Chlorogenate + [Oxidized NADPH---hemoprotein reductase] + H2O (R04342, EC 1.14.14.96). Catalysed by 5-O-(4-coumaroyl)-D-quinate 3'-monooxygenase: 106335822, 106340718, 106342398.
Chlorogenate => Caffeoyl-CoA. Caffeoyl-CoA + Quinate <=> CoA + Chlorogenate (R01945, EC 2.3.1.133). Catalysed by shikimate O-hydroxycinnamoyltransferase: 106298662, 106306290, 106316626, 106332680, 106335132, 106335133, 106342917.
Dihydro-4-coumaroyl-CoA => Phloretin. Dihydro-4-coumaroyl-CoA + 3 Malonyl-CoA <=> Phloretin + 4 CoA + 3 CO2 (R12117, EC 2.3.1.74). Catalysed by chalcone synthase: 106312851, 106313587, 106324440, 106324842, 106327741, 106328481.
Butein <=> Butin (R07995, EC 5.5.1.6). Catalysed by chalcone isomerase: 106316013.
Butin => Fustin. Butin + 2-Oxoglutarate + Oxygen <=> Fustin + Succinate + CO2 (R07997, EC 1.14.11.9). Catalysed by naringenin 3-dioxygenase: 106307555, 106338655.
Fustin => Fisetinidol-4beta-ol. Fisetinidol-4beta-ol + NADP+ <=> Fustin + NADPH + H+ (R07999, EC 1.1.1.219). Catalysed by bifunctional dihydroflavonol 4-reductase/flavanone 4-reductase: 106315758.
Liquiritigenin => Garbanzol. Liquiritigenin + 2-Oxoglutarate + Oxygen <=> Garbanzol + Succinate + CO2 (R07996, EC 1.14.11.9). Catalysed by naringenin 3-dioxygenase: 106307555, 106338655.
Garbanzol => 5-Deoxyleucopelargonidin. 5-Deoxyleucopelargonidin + NADP+ <=> Garbanzol + NADPH + H+ (R07998, EC 1.1.1.219). Catalysed by bifunctional dihydroflavonol 4-reductase/flavanone 4-reductase: 106315758.
Garbanzol => Fustin. Garbanzol + [Reduced NADPH---hemoprotein reductase] + Oxygen <=> Fustin + [Oxidized NADPH---hemoprotein reductase] + H2O (R08032, EC 1.14.14.82). Catalysed by flavonoid 3'-monooxygenase: 106313667.
Liquiritigenin => Butin. Liquiritigenin + [Reduced NADPH---hemoprotein reductase] + Oxygen <=> Butin + [Oxidized NADPH---hemoprotein reductase] + H2O (R08002, EC 1.14.14.82). Catalysed by flavonoid 3'-monooxygenase: 106313667.
Cinnamoyl-CoA => Pinocembrin chalcone. Cinnamoyl-CoA + 3 Malonyl-CoA <=> Pinocembrin chalcone + 4 CoA + 3 CO2 (R07987, EC 2.3.1.74). Catalysed by chalcone synthase: 106312851, 106313587, 106324440, 106324842, 106327741, 106328481.
Pinocembrin chalcone <=> Pinocembrin (R07990, EC 5.5.1.6). Catalysed by chalcone isomerase: 106316013.
Pinocembrin => Pinobanksin. Pinocembrin + 2-Oxoglutarate + Oxygen <=> Pinobanksin + Succinate + CO2 (R07993, EC 1.14.11.9). Catalysed by naringenin 3-dioxygenase: 106307555, 106338655.
Pinobanksin => Galangin. Pinobanksin + 2-Oxoglutarate + Oxygen <=> Galangin + Succinate + CO2 + H2O (R08082, EC 1.14.20.6). Catalysed by flavonol synthase: 106313418, 106316306, 106320382, 106328324, 106332816, 106341567.
Cinnamoyl-CoA => p-Coumaroyl-CoA. Cinnamoyl-CoA + [Reduced NADPH---hemoprotein reductase] + Oxygen <=> p-Coumaroyl-CoA + [Oxidized NADPH---hemoprotein reductase] + H2O (R08815, EC 1.14.14.91). Catalysed by trans-cinnamate 4-monooxygenase: 106295375, 106329505, 106336023, 106337156, 106342634.

Modules complete in this genome:
Flavanone biosynthesis, phenylalanine => naringenin (M00137)
Flavonoid biosynthesis, naringenin => pelargonidin (M00138)
